Menaquinone biosynthesis in Carboxydocella thermautotrophica

Class: Quinol/quinone metabolism. Proteins placed by automatic annotation (unreviewed entries).

Sub-pathway: menaquinol from 1,4-dihydroxy-2-naphthoate
Step 2 of 2: demethylmenaquinone methyltransferase (EC 2.1.1.163). Genes: menG (CFE_2600, A0A2R4N3R2)
  a 2-demethylmenaquinol + S-adenosyl-L-methionine = a menaquinol + S-adenosyl-L-homocysteine + H(+) [RHEA:42640]

Not placed at a step:
Member: aminodeoxyfutalosine synthase (EC 2.5.1.120). Genes: mqnE (CFE_1271, A0A2R4N080)
  3-[(1-carboxyvinyl)-oxy]benzoate + S-adenosyl-L-methionine + H2O = 6-amino-6-deoxyfutalosine + hydrogencarbonate + L-methionine + H(+) [RHEA:33075]
Member: cyclic dehypoxanthinyl futalosine synthase (EC 1.21.98.1). Genes: mqnC (CFE_1273, A0A2R4N040)
  dehypoxanthine futalosine + S-adenosyl-L-methionine = cyclic dehypoxanthinylfutalosinate + 5'-deoxyadenosine + L-methionine + H(+) [RHEA:33083]
Member: chorismate dehydratase (EC 4.2.1.151). Genes: mqnA (CFE_1272, A0A2R4N0F2)
  chorismate = 3-[(1-carboxyvinyl)-oxy]benzoate + H2O [RHEA:40051]
